AGORA2 Bittarella massiliensis GD6: Transport, extracellular
Organism: Bittarella massiliensis GD6
105 reactions and 49 genes.

1. 1,2 diacylglycerol transport (extracellular to cytoplasm, n-C18:0) (12DGR180ti)
   1,2-Diacyl-sn-glycerol (dioctadecanoyl, n-C18:0) [extracellular space] → 1,2-Diacyl-sn-glycerol (dioctadecanoyl, n-C18:0) [cytosol]

2. meso-2,6-Diaminoheptanedioate transport via proton symport, reversible (26DAPt2r)
   meso-2,6-Diaminoheptanedioate [extracellular space] + H+ [extracellular space] ⇌ meso-2,6-Diaminoheptanedioate [cytosol] + H+ [cytosol]

3. Acetaldehyde Reversible Transport (ACALDt)
   Acetaldehyde [extracellular space] ⇌ Acetaldehyde [cytosol]
   MetaNetX MNXR95212

4. N-Acetyl-D-glucosamine transport via PEP:Pyr PTS (ACGApts), EC 2.7.1.69
   N-acetyl-D-glucosamine [extracellular space] + Phosphoenolpyruvate [cytosol] → N-acetyl-D-glucosamine 6-phosphate(2-) [cytosol] + Pyruvate [cytosol]
   Genes: unknown gene and BN3266_RS09445 and unknown genes
   MetaNetX MNXR81468

5. adenine transport in via proton symport, reversible (ADEt2r)
   Adenine [extracellular space] + H+ [extracellular space] ⇌ Adenine [cytosol] + H+ [cytosol]

6. L-alanyl-L-aspartate transport via ABC system (ALAASPabc)
   L-alanyl-L-aspartate [extracellular space] + ATP [cytosol] + H2O [cytosol] → ADP [cytosol] + L-alanyl-L-aspartate [cytosol] + H+ [cytosol] + phosphate [cytosol]
   Genes: BN3266_RS05075
   MetaNetX MNXR66728

7. L-alanyl-L-glutamine transport via ABC system (ALAGLNabc)
   L-alanyl-L-glutamine [extracellular space] + ATP [cytosol] + H2O [cytosol] → ADP [cytosol] + L-alanyl-L-glutamine [cytosol] + H+ [cytosol] + phosphate [cytosol]
   Genes: BN3266_RS05075
   MetaNetX MNXR66733

8. L-alanyl-L-glutamate transport via ABC system (ALAGLUabc)
   L-alanyl-L-glutamate [extracellular space] + ATP [cytosol] + H2O [cytosol] → ADP [cytosol] + L-alanyl-L-glutamate [cytosol] + H+ [cytosol] + phosphate [cytosol]
   Genes: BN3266_RS05075
   MetaNetX MNXR27782

9. L-alanylglycine transport via ABC system (ALAGLYabc)
   L-alanylglycine [extracellular space] + ATP [cytosol] + H2O [cytosol] → ADP [cytosol] + L-alanylglycine [cytosol] + H+ [cytosol] + phosphate [cytosol]
   Genes: BN3266_RS05075
   MetaNetX MNXR66734

10. L-alanyl-L-histidine transport via ABC system (ALAHISabc)
   L-alanyl-L-histidine [extracellular space] + ATP [cytosol] + H2O [cytosol] → ADP [cytosol] + L-alanyl-L-histidine [cytosol] + H+ [cytosol] + phosphate [cytosol]
   Genes: BN3266_RS05075
   MetaNetX MNXR66735

11. L-alanyl-L-leucine transport via ABC system (ALALEUabc)
   L-alanyl-L-leucine [extracellular space] + ATP [cytosol] + H2O [cytosol] → ADP [cytosol] + L-alanyl-L-leucine [cytosol] + H+ [cytosol] + phosphate [cytosol]
   Genes: BN3266_RS05075
   MetaNetX MNXR66736

12. L-alanyl-L-threonine transport via ABC system (ALATHRabc)
   L-alanyl-L-threonine [extracellular space] + ATP [cytosol] + H2O [cytosol] → ADP [cytosol] + L-alanyl-L-threonine [cytosol] + H+ [cytosol] + phosphate [cytosol]
   Genes: BN3266_RS05075
   MetaNetX MNXR79909

13. L-Alanine Reversible Transport via Proton Symport (ALAt2r)
   L-alanine [extracellular space] + H+ [extracellular space] ⇌ L-alanine [cytosol] + H+ [cytosol]
   MetaNetX MNXR95704

14. arbutin transport via PEP:Pyr PTS (ARBTpts)
   Arbutin [extracellular space] + Phosphoenolpyruvate [cytosol] → Arbutin 6-phosphate [cytosol] + Pyruvate [cytosol]
   Genes: unknown genes and BN3266_RS09445 and unknown gene
   MetaNetX MNXR27756

15. L-arabinose transport via ABC system (ARBabc), EC 3.6.3.17
   L-arabinose [extracellular space] + ATP [cytosol] + H2O [cytosol] → ADP [cytosol] + L-arabinose [cytosol] + H+ [cytosol] + phosphate [cytosol]
   Genes: unknown gene and BN3266_RS10580 and unknown gene
   MetaNetX MNXR774

16. L-arginine transport via ABC system (ARGabc), EC 3.6.3.21
   L-arginine [extracellular space] + ATP [cytosol] + H2O [cytosol] → ADP [cytosol] + L-arginine [cytosol] + H+ [cytosol] + phosphate [cytosol]
   MetaNetX MNXR785

17. L-aspartate reversible transport via proton symport (ASPt2r)
   L-aspartate [extracellular space] + H+ [extracellular space] ⇌ L-aspartate [cytosol] + H+ [cytosol]
   MetaNetX MNXR873

18. Biotin transport via ABC system (BTNabc)
   ATP [cytosol] + Biotin [extracellular space] + H2O [cytosol] → ADP [cytosol] + Biotin [cytosol] + H+ [cytosol] + phosphate [cytosol]
   Genes: BN3266_RS05775
   MetaNetX MNXR27598

19. Calcium transport via proton antiport, irreversible (CAt4i)
   calcium(2+) [extracellular space] + H+ [cytosol] → calcium(2+) [cytosol] + H+ [extracellular space]
   MetaNetX MNXR1036

20. cadmium transport out via ABC system (CD2abc1), EC 3.6.3.3, 3.6.3.46
   ATP [cytosol] + Cadmium [cytosol] + H2O [cytosol] → ADP [cytosol] + Cadmium [extracellular space] + H+ [cytosol] + phosphate [cytosol]
   Genes: BN3266_RS09200 or BN3266_RS05485 or BN3266_RS02680
   MetaNetX MNXR19981

21. cellobiose transport via PEPPyr PTS (CELBpts)
   cellobiose [extracellular space] + Phosphoenolpyruvate [cytosol] → 6-Phospho-beta-D-glucosyl-(1,4)-D-glucose [cytosol] + Pyruvate [cytosol]
   Genes: BN3266_RS07515 and unknown gene
   MetaNetX MNXR66727

22. L-cysteinylglycine transport via ABC system (CGLYabc)
   ATP [cytosol] + L-cysteinylglycine [extracellular space] + H2O [cytosol] → ADP [cytosol] + L-cysteinylglycine [cytosol] + H+ [cytosol] + phosphate [cytosol]
   Genes: BN3266_RS05075
   MetaNetX MNXR1130

23. CO2 Transporter via Diffusion (CO2t)
   CO2 [extracellular space] ⇌ CO2 [cytosol]
   MetaNetX MNXR96810

24. cobalt transport in/out via permease (no H+) (COBALTt5)
   Co2+ [cytosol] ⇌ Co2+ [extracellular space]
   MetaNetX MNXR82021

25. chromate transport out via proton antiport (CRO4t3)
   chromate [cytosol] + H+ [extracellular space] ⇌ chromate [extracellular space] + H+ [cytosol]
   Genes: BN3266_RS08695 or BN3266_RS08700
   MetaNetX MNXR79905

26. Deoxyribose transport via ABC system (DRIBabc)
   ATP [cytosol] + 2-deoxy-D-ribose [extracellular space] + H2O [cytosol] → ADP [cytosol] + 2-deoxy-D-ribose [cytosol] + H+ [cytosol] + phosphate [cytosol]
   Genes: (BN3266_RS11885 or BN3266_RS12560) and unknown genes and BN3266_RS12555
   MetaNetX MNXR53371

27. ethanol reversible transport via proton symport (ETOHt2r)
   Ethanol [extracellular space] + H+ [extracellular space] ⇌ Ethanol [cytosol] + H+ [cytosol]

28. iron (II) transport via ABC system (FE2abc)
   ATP [cytosol] + Fe2+ [extracellular space] + H2O [cytosol] → ADP [cytosol] + Fe2+ [cytosol] + H+ [cytosol] + phosphate [cytosol]
   Genes: BN3266_RS09855 or BN3266_RS03805 or BN3266_RS06115
   MetaNetX MNXR2211

29. iron (III) transport via ABC system (FE3abc), EC 3.6.3.30
   ATP [cytosol] + Fe3+ [extracellular space] + H2O [cytosol] → ADP [cytosol] + Fe3+ [cytosol] + H+ [cytosol] + phosphate [cytosol]
   MetaNetX MNXR2227

30. Folate Transport via Proton Symport (FOLt)
   Folate [extracellular space] + H+ [extracellular space] ⇌ Folate [cytosol] + H+ [cytosol]
   MetaNetX MNXR99612

31. D-fructose transport via PEP:Pyr PTS (FRUpts)
   D-Fructose [extracellular space] + Phosphoenolpyruvate [cytosol] → D-Fructose 1-phosphate [cytosol] + Pyruvate [cytosol]
   Genes: BN3266_RS09430 and BN3266_RS09430 and unknown gene and BN3266_RS09445 and BN3266_RS09430
   MetaNetX MNXR82881

32. Galactitol transport via PEP:Pyr PTS (GALTpts)
   galactitol [extracellular space] + Phosphoenolpyruvate [cytosol] → Galactitol 1-phosphate [cytosol] + Pyruvate [cytosol]
   Genes: unknown genes and BN3266_RS09445 and unknown genes
   MetaNetX MNXR2532

33. D-glucosamine transport via PEP:Pyr PTS (GAMpts)
   D-Glucosamine [extracellular space] + Phosphoenolpyruvate [cytosol] → D-Glucosamine 6-phosphate [cytosol] + Pyruvate [cytosol]
   Genes: unknown gene and BN3266_RS09445
   MetaNetX MNXR2545

34. D-glucose transport via ABC system (GLCabc), EC 3.6.3.17
   ATP [cytosol] + D-glucose [extracellular space] + H2O [cytosol] → ADP [cytosol] + D-glucose [cytosol] + H+ [cytosol] + phosphate [cytosol]
   Genes: unknown gene and BN3266_RS10580 and unknown gene
   MetaNetX MNXR93922

35. D-glucose transport via PEP:Pyr PTS (GLCpts)
   D-glucose [extracellular space] + Phosphoenolpyruvate [cytosol] → D-Glucose 6-phosphate [cytosol] + Pyruvate [cytosol]
   Genes: BN3266_RS09445 and unknown genes
   MetaNetX MNXR93928

36. L-glutamine reversible transport via proton symport (GLNt2r)
   L-glutamine [extracellular space] + H+ [extracellular space] ⇌ L-glutamine [cytosol] + H+ [cytosol]

37. Glycyl-L-asparagine transport via ABC system (GLYASNabc)
   ATP [cytosol] + Glycyl-L-asparagine [extracellular space] + H2O [cytosol] → ADP [cytosol] + Glycyl-L-asparagine [cytosol] + H+ [cytosol] + phosphate [cytosol]
   Genes: BN3266_RS05075
   MetaNetX MNXR66738

38. Glycyl-L-aspartate transport via ABC system (GLYASPabc)
   ATP [cytosol] + Glycyl-L-aspartate [extracellular space] + H2O [cytosol] → ADP [cytosol] + Glycyl-L-aspartate [cytosol] + H+ [cytosol] + phosphate [cytosol]
   Genes: BN3266_RS05075
   MetaNetX MNXR66732

39. sn-Glycerol 3-phosphate transport via ABC system (GLYC3Pabc), EC 3.6.3.20
   ATP [cytosol] + Glycerol 3-phosphate [extracellular space] + H2O [cytosol] → ADP [cytosol] + Glycerol 3-phosphate [cytosol] + H+ [cytosol] + phosphate [cytosol]
   Genes: BN3266_RS04655
   MetaNetX MNXR2750

40. Gly-Cys ABC transporter (GLYCYSabc)
   ATP [cytosol] + Gly-Cys [extracellular space] + H2O [cytosol] → ADP [cytosol] + Gly-Cys [cytosol] + H+ [cytosol] + phosphate [cytosol]
   Genes: BN3266_RS05075
   MetaNetX MNXR29608

41. Glycyl-L-glutamine transport via ABC system (GLYGLNabc)
   ATP [cytosol] + Glycyl-L-glutamine [extracellular space] + H2O [cytosol] → ADP [cytosol] + Glycyl-L-glutamine [cytosol] + H+ [cytosol] + phosphate [cytosol]
   Genes: BN3266_RS05075
   MetaNetX MNXR66739

42. Glycyl-L-glutamate transport via ABC system (GLYGLUabc)
   ATP [cytosol] + Glycyl-L-glutamate [extracellular space] + H2O [cytosol] → ADP [cytosol] + Glycyl-L-glutamate [cytosol] + H+ [cytosol] + phosphate [cytosol]
   Genes: BN3266_RS05075
   MetaNetX MNXR66729

43. Transport of Glycylleucine by the Apical Pept1 Amino Acid Transporters (GLYLEUPEPT1tc)
   Glycylleucine [extracellular space] + H+ [extracellular space] → Glycylleucine [cytosol] + H+ [cytosol]
   Genes: BN3266_RS05075
   MetaNetX MNXR100350

44. Glycyl-L-methionine transport via ABC system (GLYMETabc)
   ATP [cytosol] + Glycyl-L-methionine [extracellular space] + H2O [cytosol] → ADP [cytosol] + Glycyl-L-methionine [cytosol] + H+ [cytosol] + phosphate [cytosol]
   Genes: BN3266_RS05075
   MetaNetX MNXR66730

45. Glycyl-L-phenylalanine transport via ABC system (GLYPHEabc)
   ATP [cytosol] + Glycylphenylalanine [extracellular space] + H2O [cytosol] → ADP [cytosol] + Glycylphenylalanine [cytosol] + H+ [cytosol] + phosphate [cytosol]
   Genes: BN3266_RS05075
   MetaNetX MNXR29610

46. Glycyl-L-proline transport via ABC system (GLYPROabc)
   ATP [cytosol] + Glycylproline [extracellular space] + H2O [cytosol] → ADP [cytosol] + Glycylproline [cytosol] + H+ [cytosol] + phosphate [cytosol]
   Genes: BN3266_RS05075
   MetaNetX MNXR27780

47. Glycyl-L-tyrosine transport via ABC system (GLYTYRabc)
   ATP [cytosol] + Glycyl-L-tyrosine [extracellular space] + H2O [cytosol] → ADP [cytosol] + Glycyl-L-tyrosine [cytosol] + H+ [cytosol] + phosphate [cytosol]
   Genes: BN3266_RS05075
   MetaNetX MNXR29611

48. glycine reversible transport via sodium symport (GLYt4r)
   Glycine [extracellular space] + Sodium [extracellular space] ⇌ Glycine [cytosol] + Sodium [cytosol]
   Genes: BN3266_RS01940
   MetaNetX MNXR2779

49. H2O Transport via Diffusion (H2Ot)
   H2O [extracellular space] ⇌ H2O [cytosol]
   MetaNetX MNXR98641

50. hydrogen transport (H2td)
   Hydrogen [cytosol] ⇌ Hydrogen [extracellular space]
   MetaNetX MNXR69200

51. Heme transport via ABC system (HEMEti), EC 3.6.3.41
   ATP [cytosol] + H2O [cytosol] + Protoheme [extracellular space] → ADP [cytosol] + H+ [cytosol] + Protoheme [cytosol] + phosphate [cytosol]
   MetaNetX MNXR76153

52. Mercury (Hg+2) ABC transporter (HG2abc)
   ATP [cytosol] + H2O [cytosol] + Hg2+ [cytosol] → ADP [cytosol] + H+ [cytosol] + Hg2+ [extracellular space] + phosphate [cytosol]
   Genes: BN3266_RS09200 or BN3266_RS02680 or BN3266_RS05485
   MetaNetX MNXR2956

53. L-histidine reversible transport via proton symport (HISt2r)
   H+ [extracellular space] + L-histidine [extracellular space] ⇌ H+ [cytosol] + L-histidine [cytosol]
   MetaNetX MNXR2972

54. Hypoxanthine Transport (HYXNt)
   Hypoxanthine [extracellular space] ⇌ Hypoxanthine [cytosol]
   Genes: BN3266_RS06650
   MetaNetX MNXR100749

55. L-isoleucine transport via ABC system (ILEabc)
   ATP [cytosol] + H2O [cytosol] + L-isoleucine [extracellular space] → ADP [cytosol] + H+ [cytosol] + L-isoleucine [cytosol] + phosphate [cytosol]
   Genes: BN3266_RS08630
   MetaNetX MNXR3094

56. L-isoleucine reversible transport via proton symport (ILEt2r)
   H+ [extracellular space] + L-isoleucine [extracellular space] ⇌ H+ [cytosol] + L-isoleucine [cytosol]
   Genes: BN3266_RS12415
   MetaNetX MNXR3095

57. L-leucine transport via ABC system (LEUabc)
   ATP [cytosol] + H2O [cytosol] + L-leucine [extracellular space] → ADP [cytosol] + H+ [cytosol] + L-leucine [cytosol] + phosphate [cytosol]
   Genes: BN3266_RS08630
   MetaNetX MNXR3222

58. L-leucine reversible transport via proton symport (LEUt2r)
   H+ [extracellular space] + L-leucine [extracellular space] ⇌ H+ [cytosol] + L-leucine [cytosol]
   Genes: BN3266_RS12415
   MetaNetX MNXR3223

59. L-lysine transport out via proton antiport reversible (LYSt3r)
   H+ [extracellular space] + L-lysine [cytosol] ⇌ H+ [cytosol] + L-lysine [extracellular space]
   Genes: BN3266_RS12445
   MetaNetX MNXR3355

60. maltose transport via ABC system (MALTabc), EC 3.6.3.19
   ATP [cytosol] + H2O [cytosol] + Maltose [extracellular space] → ADP [cytosol] + H+ [cytosol] + Maltose [cytosol] + phosphate [cytosol]
   Genes: BN3266_RS10580 and unknown genes
   MetaNetX MNXR3403

61. maltose transport via PEP:Pyr PTS (MALTpts)
   Maltose [extracellular space] + Phosphoenolpyruvate [cytosol] → Maltose 6-phosphate [cytosol] + Pyruvate [cytosol]
   Genes: BN3266_RS09445 and unknown genes
   MetaNetX MNXR3404

62. D-mannose transport via PEP:Pyr PTS (MANpts)
   D-Mannose [extracellular space] + Phosphoenolpyruvate [cytosol] → D-Mannose 6-phosphate [cytosol] + Pyruvate [cytosol]
   Genes: unknown genes and BN3266_RS09445
   MetaNetX MNXR3429

63. L-methionyl-L-alanine transport via ABC system (METALAabc)
   ATP [cytosol] + H2O [cytosol] + L-methionyl-L-alanine [extracellular space] → ADP [cytosol] + H+ [cytosol] + L-methionyl-L-alanine [cytosol] + phosphate [cytosol]
   Genes: BN3266_RS05075
   MetaNetX MNXR79907

64. magnesium transport via ABC system (MG2abc), EC 3.6.3.2
   ATP [cytosol] + H2O [cytosol] + magnesium [extracellular space] → ADP [cytosol] + H+ [cytosol] + magnesium [cytosol] + phosphate [cytosol]
   MetaNetX MNXR3513

65. Menaquinone secretion (menaquinone 7) (MK7te)
   Menaquinone 7 [extracellular space] → Menaquinone 7 [cytosol]
   MetaNetX MNXR80882

66. mannitol transport via PEP:Pyr PTS (MNLpts)
   D-Mannitol [extracellular space] + Phosphoenolpyruvate [cytosol] → D-Mannitol 1-phosphate [cytosol] + Pyruvate [cytosol]
   Genes: BN3266_RS09445 and unknown genes
   MetaNetX MNXR38088

67. manganese transport in via proton symport (MNt2)
   H+ [extracellular space] + Mn2+ [extracellular space] → H+ [cytosol] + Mn2+ [cytosol]
   MetaNetX MNXR69476

68. Sodium Proton Antiporter (H:Na Is 1:1) (NAt3_1)
   H+ [extracellular space] + Sodium [cytosol] ⇌ H+ [cytosol] + Sodium [extracellular space]
   Genes: BN3266_RS12585 or (unknown gene and BN3266_RS12585)
   MetaNetX MNXR101803

69. Transport of Ammonium ion (NH4tb), EC 3.2.1.18
   Ammonium [extracellular space] ⇌ Ammonium [cytosol]
   MetaNetX MNXR82602

70. NMN permease (NMNP)
   NMN [extracellular space] → NMN [cytosol]
   Genes: BN3266_RS08265
   MetaNetX MNXR3830

71. nitrate transport via ABC system (NO3abc)
   ATP [cytosol] + H2O [cytosol] + Nitrate [extracellular space] → ADP [cytosol] + H+ [cytosol] + Nitrate [cytosol] + phosphate [cytosol]
   Genes: BN3266_RS10045
   MetaNetX MNXR19979

72. O2 transport in via diffusion (O2t5i)
   O2 [extracellular space] → O2 [cytosol]

73. Lead (Pb+2) ABC transporter (PBt)
   ATP [cytosol] + H2O [cytosol] + Lead [cytosol] → ADP [cytosol] + H+ [cytosol] + Lead [extracellular space] + phosphate [cytosol]
   Genes: BN3266_RS02680 or BN3266_RS05485 or BN3266_RS09200
   MetaNetX MNXR94339

74. L-phenylalanine reversible transport via proton symport (PHEt2r)
   H+ [extracellular space] + L-phenylalanine [extracellular space] ⇌ H+ [cytosol] + L-phenylalanine [cytosol]
   MetaNetX MNXR29122

75. phosphate transport via ABC system (PIabc), EC 3.6.3.27
   ATP [cytosol] + H2O [cytosol] + phosphate [extracellular space] → ADP [cytosol] + H+ [cytosol] + 2 phosphate [cytosol]
   Genes: BN3266_RS00515 and BN3266_RS00505 and BN3266_RS00510 and BN3266_RS00520
   MetaNetX MNXR4293

76. PIt6b irreversible (PIt6bi)
   H+ [extracellular space] + phosphate [extracellular space] → H+ [cytosol] + phosphate [cytosol]
   Genes: BN3266_RS09640 or BN3266_RS00205

77. PIt7ir
   3 Sodium [extracellular space] + phosphate [extracellular space] → 3 Sodium [cytosol] + phosphate [cytosol]
   Genes: BN3266_RS07105 or BN3266_RS03300

78. Pantothenate transport via ECF transporter (PNTOabc)
   ATP [cytosol] + H2O [cytosol] + (R)-Pantothenate [extracellular space] → ADP [cytosol] + H+ [cytosol] + phosphate [cytosol] + (R)-Pantothenate [cytosol]

79. Diphosphate export via proton symport (PPIt2e)
   H+ [cytosol] + Diphosphate [cytosol] → H+ [extracellular space] + Diphosphate [extracellular space]
   Genes: BN3266_RS09640 or BN3266_RS00205
   MetaNetX MNXR29077

80. proline transporter (PROt4r)
   Sodium [extracellular space] + L-proline [extracellular space] ⇌ Sodium [cytosol] + L-proline [cytosol]
   Genes: BN3266_RS11725
   MetaNetX MNXR4455

81. Putrescine-ABC transport (PTRCabc), EC 3.6.3.31
   ATP [cytosol] + H2O [cytosol] + Putrescine [extracellular space] → ADP [cytosol] + H+ [cytosol] + phosphate [cytosol] + Putrescine [cytosol]
   Genes: BN3266_RS12625 and BN3266_RS12630 and unknown gene and BN3266_RS12620 and unknown genes and BN3266_RS12635
   MetaNetX MNXR29076

82. riboflavin transport in via proton symport reversible (RIBFLVt2r)
   H+ [extracellular space] + Riboflavin [extracellular space] ⇌ H+ [cytosol] + Riboflavin [cytosol]
   Genes: BN3266_RS03970
   MetaNetX MNXR4624

83. salicin transport via PEP:Pyr PTS (SALCpts)
   Phosphoenolpyruvate [cytosol] + Salicin [extracellular space] → Pyruvate [cytosol] + Salicin 6-phosphate [cytosol]
   Genes: unknown genes and BN3266_RS09445 and unknown genes
   MetaNetX MNXR55898

84. D sorbitol transport via PEPPyr PTS (SBTpts)
   Phosphoenolpyruvate [cytosol] + D-glucitol [extracellular space] → Pyruvate [cytosol] + D-Sorbitol 6-phosphate [cytosol]
   Genes: BN3266_RS09445 and unknown genes
   MetaNetX MNXR4785

85. sulfate transport in via proton symport (SO4t2)
   H+ [extracellular space] + sulfate [extracellular space] ⇌ H+ [cytosol] + sulfate [cytosol]
   MetaNetX MNXR4870

86. spermidine transport via ABC system (SPMDabc), EC 3.6.3.31
   ATP [cytosol] + H2O [cytosol] + Spermidine [extracellular space] → ADP [cytosol] + H+ [cytosol] + phosphate [cytosol] + Spermidine [cytosol]
   Genes: unknown gene and BN3266_RS12620 and BN3266_RS12635 and unknown gene and BN3266_RS12625 and BN3266_RS12630 and unknown gene
   MetaNetX MNXR29075

87. Succinate transport via diffusion (SUCCt)
   Succinate [cytosol] ⇌ Succinate [extracellular space]

88. sucrose transport via PEP:Pyr PTS (SUCpts), EC 2.7.1.69
   Phosphoenolpyruvate [cytosol] + Sucrose [extracellular space] → Pyruvate [cytosol] + Sucrose 6-phosphate [cytosol]
   Genes: unknown gene and BN3266_RS09445 and unknown genes
   MetaNetX MNXR4963

89. taurine transport via ABC system (TAURabc), EC 3.6.3.36
   ATP [cytosol] + H2O [cytosol] + Taurine [extracellular space] → ADP [cytosol] + H+ [cytosol] + phosphate [cytosol] + Taurine [cytosol]
   Genes: BN3266_RS10045
   MetaNetX MNXR4988

90. Thymidine Transport in via Proton Symport Reversible (THMDt2r)
   H+ [extracellular space] + Thymidine [extracellular space] ⇌ H+ [cytosol] + Thymidine [cytosol]
   MetaNetX MNXR5042

91. thiamine transport via ABC system (THMabc)
   ATP [cytosol] + H2O [cytosol] + Thiamin [extracellular space] → ADP [cytosol] + H+ [cytosol] + phosphate [cytosol] + Thiamin [cytosol]
   MetaNetX MNXR5051

92. trehalose transport via PEP:Pyr PTS (TREpts), EC 2.7.1.69
   Phosphoenolpyruvate [cytosol] + Trehalose [extracellular space] → Pyruvate [cytosol] + alpha,alpha-Trehalose 6-phosphate [cytosol]
   Genes: BN3266_RS09445 and unknown genes
   MetaNetX MNXR5126

93. L-tryptophan reversible transport via proton symport (TRPt2r)
   H+ [extracellular space] + L-tryptophan [extracellular space] ⇌ H+ [cytosol] + L-tryptophan [cytosol]
   MetaNetX MNXR5145

94. L-tyrosine reversible transport via proton symport (TYRt2r)
   H+ [extracellular space] + L-tyrosine [extracellular space] ⇌ H+ [cytosol] + L-tyrosine [cytosol]
   MetaNetX MNXR5180

95. L-valine transport via ABC system (VALabc)
   ATP [cytosol] + H2O [cytosol] + L-valine [extracellular space] → ADP [cytosol] + H+ [cytosol] + phosphate [cytosol] + L-valine [cytosol]
   Genes: BN3266_RS08630
   MetaNetX MNXR5322

96. L-valine reversible transport via proton symport (VALt2r)
   H+ [extracellular space] + L-valine [extracellular space] ⇌ H+ [cytosol] + L-valine [cytosol]
   Genes: BN3266_RS12415
   MetaNetX MNXR5323

97. Major Facilitator(MFS) TCDB:2.A.1.14.6 (r2137)
   Chloride [extracellular space] ⇌ Chloride [cytosol]
   Genes: BN3266_RS02215
   MetaNetX MNXR1218

98. Copper transport via ABC system (Cuabc), EC 3.6.3.4
   ATP [cytosol] + Cu2+ [extracellular space] + H2O [cytosol] → ADP [cytosol] + Cu2+ [cytosol] + H+ [cytosol] + phosphate [cytosol]
   Genes: BN3266_RS09200 or BN3266_RS05485 or BN3266_RS02680
   MetaNetX MNXR19990

99. Copper export via ATPase (Cut1), EC 3.6.3, 3.6.3.4
   ATP [cytosol] + Cu2+ [cytosol] + H2O [cytosol] → ADP [cytosol] + Cu2+ [extracellular space] + H+ [cytosol] + phosphate [cytosol]
   Genes: BN3266_RS05485 or BN3266_RS02680 or BN3266_RS09200
   MetaNetX MNXR19990

100. H+/K+ Gastric/Non-Gastric P-ATPase And ABC ATPase (HKt), EC 3.6.3.10, 3.6.3.12
   ATP [cytosol] + H2O [cytosol] + potassium [extracellular space] → ADP [cytosol] + H+ [extracellular space] + potassium [cytosol] + phosphate [cytosol]
   Genes: BN3266_RS09325 or BN3266_RS09330 or BN3266_RS09320
   MetaNetX MNXR100657

101. potassium transport via uniport reversible (facilitated diffusion) (Kt1r)
   potassium [extracellular space] ⇌ potassium [cytosol]
   MetaNetX MNXR3189

102. potassium proton antiporter irreversible (Kt3)
   H+ [extracellular space] + potassium [cytosol] → H+ [cytosol] + potassium [extracellular space]
   Genes: BN3266_RS02165 or BN3266_RS02000 or (BN3266_RS00185 or BN3266_RS02005 or BN3266_RS00180)

103. Zinc transport out via antiport (ZN2t4)
   H+ [extracellular space] + potassium [extracellular space] + Zinc [cytosol] ⇌ H+ [cytosol] + potassium [cytosol] + Zinc [extracellular space]
   MetaNetX MNXR27629

104. D-ribose transport out via ABC system (RIBABCte)
   ATP [cytosol] + H2O [cytosol] + D-ribose [cytosol] → ADP [cytosol] + H+ [cytosol] + phosphate [cytosol] + D-ribose [extracellular space]
   Genes: BN3266_RS12555 and unknown genes and (BN3266_RS11885 or BN3266_RS12560)
   MetaNetX MNXR69860

105. D-ribose transport via ABC system (RIBabc), EC 3.6.3.17
   ATP [cytosol] + H2O [cytosol] + D-ribose [extracellular space] → ADP [cytosol] + H+ [cytosol] + phosphate [cytosol] + D-ribose [cytosol]
   Genes: unknown gene and BN3266_RS12555 and unknown gene and (BN3266_RS12560 or BN3266_RS11885)
   MetaNetX MNXR69860